Glycine, serine and threonine metabolism - Shimwellia blattae
KEGG pathway ebt00260
Organism: Shimwellia blattae (Prokaryotes > Bacteria > Enterobacteria > Shimwellia)
Derived from the reference map by orthology, which does not show that the pathway is active here.
Class: Metabolism > Amino acid metabolism

Serine is derived from 3-phospho-D-glycerate, an intermediate of glycolysis, and glycine is derived from serine. Threonine is an essential amino acid, which animals cannot synthesize. In bacteria and plants, threonine is derived from aspartate.

## Threonine biosynthesis, aspartate => homoserine => threonine (module M00018, complete in this genome)
Step 1: L-Aspartate => 4-Phospho-L-aspartate. ATP + L-Aspartate <=> ADP + 4-Phospho-L-aspartate (R00480, EC 2.7.2.4). Catalysed by aspartate kinase: EBL_c19410, lysC (EBL_c36840); bifunctional aspartokinase / homoserine dehydrogenase 1: thrA (EBL_c33470); bifunctional aspartokinase / homoserine dehydrogenase 2: metL (EBL_c38530).
Step 2: 4-Phospho-L-aspartate => L-Aspartate 4-semialdehyde. L-Aspartate 4-semialdehyde + Orthophosphate + NADP+ <=> 4-Phospho-L-aspartate + NADPH + H+ (R02291, EC 1.2.1.11). Catalysed by aspartate-semialdehyde dehydrogenase: asd (EBL_c02020).
Step 3: L-Aspartate 4-semialdehyde <=> L-Homoserine. L-Homoserine + NAD+ <=> L-Aspartate 4-semialdehyde + NADH + H+ (R01773, EC 1.1.1.3). Catalysed by bifunctional aspartokinase / homoserine dehydrogenase 1: thrA; bifunctional aspartokinase / homoserine dehydrogenase 2: metL. Alternatively: L-Homoserine + NADP+ <=> L-Aspartate 4-semialdehyde + NADPH + H+ (R01775, EC 1.1.1.3). Catalysed by bifunctional aspartokinase / homoserine dehydrogenase 1: thrA; bifunctional aspartokinase / homoserine dehydrogenase 2: metL.
Step 4: L-Homoserine => O-Phospho-L-homoserine. ATP + L-Homoserine <=> ADP + O-Phospho-L-homoserine (R01771, EC 2.7.1.39). Catalysed by homoserine kinase: thrB (EBL_c33460).
Step 5: O-Phospho-L-homoserine => L-Threonine. O-Phospho-L-homoserine + H2O <=> L-Threonine + Orthophosphate (R01466, EC 4.2.3.1). Catalysed by threonine synthase: thrC (EBL_c33450).

## Serine biosynthesis, glycerate-3P => serine (module M00020, complete in this genome)
Step 1: 3-Phospho-D-glycerate <=> 3-Phosphonooxypyruvate. 3-Phospho-D-glycerate + NAD+ <=> 3-Phosphonooxypyruvate + NADH + H+ (R01513, EC 1.1.1.95). Catalysed by D-3-phosphoglycerate dehydrogenase / 2-oxoglutarate reductase: EBL_c06070.
Step 2: 3-Phosphonooxypyruvate <=> O-Phospho-L-serine. O-Phospho-L-serine + 2-Oxoglutarate <=> 3-Phosphonooxypyruvate + L-Glutamate (R04173, EC 2.6.1.52). Catalysed by phosphoserine aminotransferase: serC (EBL_c25110).
Step 3: O-Phospho-L-serine => L-Serine. O-Phospho-L-serine + H2O <=> L-Serine + Orthophosphate (R00582, EC 3.1.3.3). Catalysed by phosphoserine phosphatase: serB (EBL_c33610).

## Glycine cleavage system (module M00621, complete in this genome)
Step 1: Glycine + Lipoylprotein <=> [Protein]-S8-aminomethyldihydrolipoyllysine + CO2 (R03425, EC 1.4.4.2). Catalysed by glycine cleavage system P protein (glycine dehydrogenase): gcvP (EBL_c06730).
Step 2: [Protein]-S8-aminomethyldihydrolipoyllysine + Tetrahydrofolate <=> Dihydrolipoylprotein + 5,10-Methylenetetrahydrofolate + Ammonia (R04125, EC 2.1.2.10). Catalysed by glycine cleavage system T protein (aminomethyltransferase): gcvT (EBL_c06710).
Step 3: Dihydrolipoylprotein => Lipoylprotein. Dihydrolipoylprotein + NAD+ <=> Lipoylprotein + NADH + H+ (R03815, EC 1.8.1.4). Catalysed by dihydrolipoyl dehydrogenase: lpdA (EBL_c32390).
Step 4: From the substrate of step 2: Glycine + Tetrahydrofolate => Ammonia + 5,10-Methylenetetrahydrofolate. Glycine + Tetrahydrofolate + NAD+ <=> 5,10-Methylenetetrahydrofolate + Ammonia + CO2 + NADH + H+ (R01221, EC 1.4.1.27). Catalysed by glycine cleavage system P protein (glycine dehydrogenase): gcvP; dihydrolipoyl dehydrogenase: lpdA; glycine cleavage system T protein (aminomethyltransferase): gcvT; glycine cleavage system H protein: gcvH (EBL_c06720).

## Ectoine biosynthesis, aspartate => ectoine (module M00033, partly present)
Step 1: L-Aspartate => 4-Phospho-L-aspartate. Reaction R00480 (EBL_c19410, lysC, thrA, metL), as in step 1 of module M00018.
Step 2: 4-Phospho-L-aspartate => L-Aspartate 4-semialdehyde. Reaction R02291 (asd), as in step 2 of module M00018.
Step 3: L-Aspartate 4-semialdehyde => L-2,4-Diaminobutanoate. L-Glutamate + L-Aspartate 4-semialdehyde <=> 2-Oxoglutarate + L-2,4-Diaminobutanoate (R06977, EC 2.6.1.76). Catalysed by diaminobutyrate-2-oxoglutarate transaminase: EBL_c19420.
Step 4: L-2,4-Diaminobutanoate => N(gamma)-Acetyldiaminobutyrate. Reaction R06978. No gene is listed for this step.
Step 5: N(gamma)-Acetyldiaminobutyrate => Ectoine. N(gamma)-Acetyldiaminobutyrate <=> H2O + Ectoine (R06979, EC 4.2.1.108). Catalysed by L-ectoine synthase: EBL_c31390.

## Further reactions
Glycine <=> L-Serine. 5,10-Methylenetetrahydrofolate + Glycine + H2O <=> Tetrahydrofolate + L-Serine (R00945, EC 2.1.2.1). Catalysed by glycine hydroxymethyltransferase: glyA (EBL_c10170).
L-Serine => Pyruvate. L-Serine <=> Pyruvate + Ammonia (R00220, EC 4.3.1.17, 4.3.1.19). Catalysed by L-serine dehydratase: EBL_c17680, sdaB (EBL_c08260); threonine dehydratase: ilvA (EBL_c38100).
L-2,4-Diaminobutanoate => 1,3-Diaminopropane. L-2,4-Diaminobutanoate <=> 1,3-Diaminopropane + CO2 (R07650, EC 4.1.1.86). Catalysed by L-2,4-diaminobutyrate decarboxylase: EBL_c19430.
L-Threonine <=> Glycine. L-Threonine <=> Glycine + Acetaldehyde (R00751, EC 4.1.2.48). Catalysed by threonine aldolase: ltaE (EBL_c25400).
Glycine <=> L-2-Amino-3-oxobutanoic acid. Acetyl-CoA + Glycine <=> CoA + L-2-Amino-3-oxobutanoic acid (R00371, EC 2.3.1.29). Catalysed by glycine C-acetyltransferase: kbl (EBL_c38930).
Aminoacetone => Methylglyoxal. Aminoacetone + H2O + Oxygen <=> Methylglyoxal + Ammonia + Hydrogen peroxide (R02529, EC 1.4.3.21). Catalysed by primary-amine oxidase: tynA (EBL_c16540).
Glycine <=> L-Allothreonine. L-Allothreonine <=> Glycine + Acetaldehyde (R06171, EC 4.1.2.48). Catalysed by threonine aldolase: ltaE.
L-Allothreonine => L-2-Amino-3-oxobutanoic acid. L-Allothreonine + NADP+ <=> L-2-Amino-3-oxobutanoic acid + NADPH + H+ (R10851, EC 1.1.1.381). Catalysed by 3-hydroxy acid dehydrogenase / malonic semialdehyde reductase: ydfG (EBL_c21590).
L-Threonine => 2-Oxobutanoate. L-Threonine <=> 2-Oxobutanoate + Ammonia (R00996, EC 4.3.1.19). Catalysed by threonine dehydratase: ilvA.
L-Threonine => L-2-Amino-3-oxobutanoic acid. L-Threonine + NAD+ <=> L-2-Amino-3-oxobutanoic acid + NADH + H+ (R01465, EC 1.1.1.103). Catalysed by threonine 3-dehydrogenase: tdh (EBL_c38920).
L-Serine <=> D-Serine (R00589, EC 5.1.1.10). Catalysed by amino-acid racemase: ygeA (EBL_c11320).
D-Serine <=> Pyruvate. D-Serine <=> Pyruvate + Ammonia (R00221, EC 4.3.1.18). Catalysed by D-serine dehydratase: dsdA (EBL_c00590).
L-Serine => Phosphatidylserine. CDP-diacylglycerol + L-Serine <=> CMP + Phosphatidylserine (R01800, EC 2.7.8.8). Catalysed by CDP-diacylglycerol---serine O-phosphatidyltransferase: pssA (EBL_c09780).
L-Serine => L-Tryptophan. L-Serine + Indoleglycerol phosphate <=> L-Tryptophan + D-Glyceraldehyde 3-phosphate + H2O (R02722, EC 4.2.1.20). Catalysed by tryptophan synthase alpha chain: trpA (EBL_c16070); tryptophan synthase beta chain: trpB (EBL_c16080).
D-Glycerate <=> Hydroxypyruvate. D-Glycerate + NAD+ <=> Hydroxypyruvate + NADH + H+ (R01388, EC 1.1.1.81). Catalysed by glyoxylate/hydroxypyruvate/2-ketogluconate reductase: yiaE (EBL_c01250); glyoxylate/hydroxypyruvate reductase: ycdW (EBL_c24440).
D-Glycerate <=> Hydroxypyruvate. D-Glycerate + NADP+ <=> Hydroxypyruvate + NADPH + H+ (R01392, EC 1.1.1.79, 1.1.1.81). Catalysed by glyoxylate/hydroxypyruvate/2-ketogluconate reductase: yiaE; glyoxylate/hydroxypyruvate reductase: ycdW.
D-Glycerate => 2-Phospho-D-glycerate. D-Glycerate + ATP <=> 2-Phospho-D-glycerate + ADP (R08572, EC 2.7.1.165). Catalysed by glycerate 2-kinase: garK (EBL_c08380).
2-Phospho-D-glycerate <=> 3-Phospho-D-glycerate (R01518, EC 5.4.2.11, 5.4.2.12). Catalysed by 2,3-bisphosphoglycerate-dependent phosphoglycerate mutase: gpmA (EBL_c26430); 2,3-bisphosphoglycerate-independent phosphoglycerate mutase: gpmI (EBL_c38890); 2,3-bisphosphoglycerate-dependent phosphoglycerate mutase: gpmB (EBL_c33520).

## Compounds on the reference map, across all species
CO2; Ammonia; Pyruvate; Glycine; Glyoxylate; L-Aspartate; L-Serine; L-Tryptophan; L-Cysteine; Tetrahydrofolate; 2-Oxobutanoate; Choline; 5,10-Methylenetetrahydrofolate; Hydroxypyruvate; L-Threonine; 3-Phospho-D-glycerate; Sarcosine; D-Glycerate; L-Homoserine; Creatine; 5-Aminolevulinate; L-Aspartate 4-semialdehyde; Methylglyoxal; Betaine aldehyde; Guanidinoacetate; 2-Phospho-D-glycerate; Betaine; D-Serine; 1,3-Diaminopropane; O-Phospho-L-serine; N,N-Dimethylglycine; O-Phospho-L-homoserine; [Protein]-S8-aminomethyldihydrolipoyllysine; Aminoacetone; Lipoylprotein; L-Cystathionine; Phosphatidylserine; Dihydrolipoylprotein; 4-Phospho-L-aspartate; (R)-1-Aminopropan-2-ol; 3-Phosphonooxypyruvate; L-2,4-Diaminobutanoate; L-2-Amino-3-oxobutanoic acid; L-Allothreonine; Ectoine; N(gamma)-Acetyldiaminobutyrate; 5-Hydroxyectoine; N(alpha)-Acetyl-L-2,4-diaminobutyrate

## Modules complete in this genome
Serine biosynthesis, glycerate-3P => serine (M00020)
Threonine biosynthesis, aspartate => homoserine => threonine (M00018)
Glycine cleavage system (M00621)

## Related pathways
Glycolysis / Gluconeogenesis; Citrate cycle (TCA cycle); Purine metabolism; Alanine, aspartate and glutamate metabolism; Cysteine and methionine metabolism; Valine, leucine and isoleucine biosynthesis; Lysine biosynthesis; Arginine and proline metabolism; Cyanoamino acid metabolism; D-Amino acid metabolism; Glycerophospholipid metabolism; Sphingolipid metabolism; Pyruvate metabolism; Glyoxylate and dicarboxylate metabolism; Propanoate metabolism; Methane metabolism; Porphyrin metabolism; Sulfur metabolism
